UDP-alpha-D-xylose biosynthesis in Thalassiosira oceanica

Class: Nucleotide-sugar biosynthesis. Proteins placed by automatic annotation (unreviewed entries).

Sub-pathway: UDP-alpha-D-xylose from UDP-alpha-D-glucuronate
Step 1 of 1: UDP-glucuronate decarboxylase (EC 4.1.1.35). Genes: THAOC_03808 (K0T6T2)
  UDP-alpha-D-glucuronate + H(+) = UDP-alpha-D-xylose + CO2 [RHEA:23916]

Not placed at a step:
Other members. Genes: THAOC_25481 (K0RR38)
